Heme A biosynthesis in Calidifontibacillus erzurumensis

Class: Porphyrin-containing compound metabolism. Proteins placed by automatic annotation (unreviewed entries).

Sub-pathway: heme A from heme O
Step 1 of 1: heme a synthase (EC 1.17.99.9). Genes: ctaA (HR057_03050, A0A8J8KDJ2)
  Fe(II)-heme o + 2 A + H2O = Fe(II)-heme a + 2 AH2 [RHEA:63388]
